Nostoc_muscorum_FACHB-395_SEED_model (elenagasl/regolith-fertilization-models): Ubiquinone and other terpenoid-quinone biosynthesis
Organism: Desmonostoc muscorum
15 reactions and 16 genes.
The model file names no subsystems; reactions are grouped by the subsystem or pathway that their identifiers have in BiGG, VMH, KEGG or MetaCyc, so a group may be only a fragment of its pathway.

reaction | equation | compartment | EC | gene rule | PMID
rxn05034_c0: solanesyl-diphosphate:4-hydroxybenzoate nonaprenyltransferase | 4-Hydroxybenzoate + Solanesyl diphosphate ⇌ PPi + H+ + Nonaprenyl-4-hydroxybenzoate | cytosol_0 | 2.5.1.39 | fig|2692907.3.peg.6434 | -
rxn00527_c0: L-Tyrosine:2-oxoglutarate aminotransferase | 2-Oxoglutarate + L-Tyrosine ⇌ L-Glutamate + p-hydroxyphenylpyruvate | cytosol_0 | 2.6.1.1, 2.6.1.5, 2.6.1.57 | (fig|2692907.3.peg.4820 or fig|2692907.3.peg.397 or fig|2692907.3.peg.4679 or fig|2692907.3.peg.7913 or fig|2692907.3.peg.6729) or (unknown gene and (fig|2692907.3.peg.4628 or fig|2692907.3.peg.8490)) | -
rxn01827_c0: 4 Hydroxyphenylpyruvate oxygen oxidoreductase hydroxylating decarboxylating | O2 + p-hydroxyphenylpyruvate ⇌ CO2 + Homogentisate | cytosol_0 | 1.13.11.27 | fig|2692907.3.peg.4968 or fig|2692907.3.peg.4968 | -
rxn03893_c0: all trans octaprenyl diphosphate 4 hydroxybenzoate 3 octaprenyltransferase | 4-Hydroxybenzoate + Farnesylfarnesylgeraniol → PPi + H+ + 3-Octaprenyl-4-hydroxybenzoate | cytosol_0 | 2.5.1.-, 2.5.1.39 | fig|2692907.3.peg.6434 | -
rxn03393_c0: 3 octaprenyl 4 hydroxybenzoate carboxy lyase | H+ + 3-Octaprenyl-4-hydroxybenzoate → CO2 + 2-Octaprenylphenol | cytosol_0 | 4.1.1.- | fig|2692907.3.peg.7845 | -
rxn02831_c0: O-Succinylbenzoate:CoA ligase (AMP-forming) | ATP + CoA + Succinylbenzoate ⇌ PPi + AMP + H+ + Succinylbenzoyl-CoA | cytosol_0 | 6.2.1.26 | fig|2692907.3.peg.6866 | -
rxn05024_c0: 4 2 carboxyphenyl 4 oxobutanoyl CoA dehydratase cyclizing | H+ + Succinylbenzoyl-CoA → H2O + 1,4-Dihydroxy-2-naphthoyl-CoA | cytosol_0 | 4.1.3.36 | fig|2692907.3.peg.4812 | -
rxn01258_c0: Chorismate hydroxymutase | Chorismate ⇌ Isochorismate | cytosol_0 | 5.4.4.2, 5.4.99.6 | fig|2692907.3.peg.6863 or fig|2692907.3.peg.6863 | -
rxn11702_c0: 2 succinyl 5 enolpyruvyl 6 hydroxy 3 cyclohexene 1 carboxylate synthase | 2-Oxoglutarate + H+ + Isochorismate → CO2 + 2-Succinyl-5-enolpyruvyl-6-hydroxy-3-cyclohexene-1-carboxylate | cytosol_0 | 2.2.1.9 | fig|2692907.3.peg.4809 | -
rxn11703_c0: 2-succinyl-6-hydroxy-2,4-cyclohexadiene-1-carboxylate synthase | 2-Succinyl-5-enolpyruvyl-6-hydroxy-3-cyclohexene-1-carboxylate → Pyruvate + SHCHC | cytosol_0 | 4.2.99.20 | fig|2692907.3.peg.293 | -
rxn02832_c0: 1R 6R 6 hydroxy 2 succinylcyclohexa 2 4 diene 1 carboxylate hydrolyase 2 succinylbenzoate forming | H2O + Succinylbenzoate ⇌ SHCHC | cytosol_0 | 4.2.1.113 | fig|2692907.3.peg.6865 | -
rxn03397_c0 | 2-Octaprenyl-6-methoxy-1,4-benzoquinone + S-Adenosyl-L-methionine → S-Adenosyl-homocysteine + H+ + 2-Octaprenyl-3-methyl-6-methoxy-1,4-benzoquinone | cytosol_0 | 2.1.1.201 | unknown gene | -
rxn04139_c0: 2 Octaprenyl 3 methyl 6 methoxy 1 4 benzoquinone NADPH2 oxygen oxidoreductase | 2-Octaprenyl-3-methyl-6-methoxy-1,4-benzoquinone + O2 + NADPH + H+ → H2O + NADP + 2-Octaprenyl-3-methyl-5-hydroxy-6-methoxy-1,4-benzoquinone | cytosol_0 | 1.14.13.- | unknown gene | -
rxn11946_c0: 3-demethylubiquinone-9 3-o-methyltransferase | S-Adenosyl-L-methionine + 2-Octaprenyl-3-methyl-5-hydroxy-6-methoxy-1,4-benzoquinone → Ubiquinone-8 + H+ + S-Adenosyl-homocysteine | cytosol_0 | 2.1.1.64 | unknown gene | -
rxn03395_c0: S adenosyl L methionine 3 all trans octaprenylbenzene 1 2 diol 2 O methyltransferase | S-Adenosyl-L-methionine + 2-Octaprenyl-6-hydroxyphenol → H+ + 2-Octaprenyl-6-methoxyphenol + S-Adenosyl-homocysteine | cytosol_0 | 2.1.1.222 | unknown gene | -